Organism: Homo sapiens
Evidence: text mining, prediction, high-throughput screens or automatic expansion of pathway diagrams; not curated as such by hand

Text-mined or predicted regulation:
CHEK1 (Serine/threonine-protein kinase Chk1) acts on [this gene product] [REACH; PMID 34090465]
Transcription factors without a cited paper, each regulates transcription of [this gene product]: CEBPA, E2F1, EGR1, FOXP1, HNF4A, STAT1, ZNF263 [PAZAR, DoRothEA confidence D]; ETS1 [ARACNe-GTEx, PAZAR, DoRothEA confidence D]; NRF1 [ENCODE-proximal]; SIX5 [ENCODE-proximal, ReMap, DoRothEA confidence D]; ZNF740 [ReMap, DoRothEA confidence D]
Phosphorylation at Ser1260 by CHEK1 [REACH; PMID 34090465]

Target: CEP170
Identifier: Q5SW79
Protein name: Centrosomal protein of 170 kDa